# Streptomycin biosynthesis - Rhodovastum atsumiense
KEGG pathway rap00521
Organism: Rhodovastum atsumiense (Prokaryotes > Bacteria > Alphaproteobacteria > Rhodovastum)
Projected from a reference pathway through KEGG orthologs, so not all of it need apply to this organism.
Class: Metabolism > Biosynthesis of other secondary metabolites

## dTDP-L-Rha biosynthesis, Glc-1P => dTDP-L-Rha (module M00793, complete in this genome)
1. D-Glucose 1-phosphate => dTDP-glucose. dTTP + D-Glucose 1-phosphate <=> Diphosphate + dTDP-glucose (R02328, EC 2.7.7.24). Catalysed by glucose-1-phosphate thymidylyltransferase: RHOA_0746, rffH (RHOA_2366).
2. dTDP-glucose => dTDP-4-oxo-6-deoxy-D-glucose. dTDP-glucose <=> dTDP-4-oxo-6-deoxy-D-glucose + H2O (R06513, EC 4.2.1.46). Catalysed by dTDP-glucose 4,6-dehydratase: rffG (RHOA_2367).
3. dTDP-4-oxo-6-deoxy-D-glucose <=> dTDP-4-dehydro-beta-L-rhamnose (R06514, EC 5.1.3.13). Catalysed by dTDP-4-dehydrorhamnose 3,5-epimerase: rmlC (RHOA_0172), rfbC (RHOA_2365), RHOA_4653.
4. dTDP-4-dehydro-beta-L-rhamnose => dTDP-L-rhamnose. dTDP-L-rhamnose + NADP+ <=> dTDP-4-dehydro-beta-L-rhamnose + NADPH + H+ (R02777, EC 1.1.1.133). Catalysed by dTDP-4-dehydrorhamnose reductase: RHOA_2364.

## Further reactions
  D-Glucose 1-phosphate <=> D-Glucose 6-phosphate (R08639, EC 5.4.2.2). Catalysed by phosphoglucomutase: pgm (RHOA_2193).
  D-Glucose 6-phosphate <=> 1D-myo-Inositol 3-phosphate (R07324, EC 5.5.1.4). Catalysed by myo-inositol-1-phosphate synthase: RHOA_0754.
  1D-myo-Inositol 3-phosphate => myo-Inositol. 1D-myo-Inositol 3-phosphate + H2O <=> myo-Inositol + Orthophosphate (R01187, EC 3.1.3.25). Catalysed by myo-inositol-1(or 4)-monophosphatase: RHOA_1986, suhB (RHOA_5418).
  D-Glucose => D-Glucose 6-phosphate. ATP + D-Glucose <=> ADP + D-Glucose 6-phosphate (R00299, EC 2.7.1.2). Catalysed by glucokinase: glk (RHOA_1531).

## Modules complete in this genome
  dTDP-L-Rha biosynthesis, Glc-1P => dTDP-L-Rha (M00793)
